Pyruvate oxidation in Butyrivibrio proteoclasticus B316

Genome GCF_000145035.1 (Clostridia); 4 of 10 orthologous groups present.

- PorA, Pyruvate:ferredoxin oxidoreductase or related 2-oxoacid:ferredoxin oxidoreductase, alpha subunit (COG0674; EC 1.2.7.1): BPR_RS01420 (WP_013279674.1, 1176 aa)
- PorB, Pyruvate:ferredoxin oxidoreductase or related 2-oxoacid:ferredoxin oxidoreductase, beta subunit (COG1013; EC 1.2.7.1): BPR_RS01420 (WP_013279674.1, 1176 aa)
- PorG, Pyruvate:ferredoxin oxidoreductase or related 2-oxoacid:ferredoxin oxidoreductase, gamma subunit (COG1014; EC 1.2.7.1): BPR_RS01420 (WP_013279674.1, 1176 aa), BPR_RS07640 (WP_013280894.1, 191 aa)
- PflD, Pyruvate-formate lyase (COG1882; EC 2.3.1.54): BPR_RS00615 (WP_013279522.1, 754 aa)
Not found in this genome: AcoB (COG0022), AceF (COG0508), AcoA (COG1071), PorD (COG1144), AceE (COG2609), PDC1 (COG3961)
